Benzoate degradation - Mycolicibacterium celeriflavum
KEGG pathway mcee00362
Organism: Mycolicibacterium celeriflavum (Prokaryotes > Bacteria > Actinomycetota > Mycolicibacterium)
Genes are placed on KEGG's reference pathway by orthology. The organism may not use every step.
Only part of this genome's gene assignments is listed here.
Class: Metabolism > Xenobiotics biodegradation and metabolism

Reactions:
2-Oxo-2,3-dihydrofuran-5-acetate => 3-Oxoadipate. 2-Oxo-2,3-dihydrofuran-5-acetate + H2O <=> 3-Oxoadipate (R02991, EC 3.1.1.24). Catalysed by 3-oxoadipate enol-lactonase: MCEL_44130.
Cyclohexane-1-carboxylate => trans-4-Hydroxycyclohexanecarboxylate. Cyclohexane-1-carboxylate + 2 Reduced ferredoxin + Oxygen + 2 H+ <=> trans-4-Hydroxycyclohexanecarboxylate + 2 Oxidized ferredoxin + H2O (R13327, EC 1.14.15.40). Catalysed by 3-phenylpropionate/trans-cinnamate dioxygenase ferredoxin reductase component: MCEL_35020, MCEL_36380; ferredoxin, 2Fe-2S: MCEL_36360.
2-Hydroxy-2,4-pentadienoate => 4-Hydroxy-2-oxopentanoate. 2-Hydroxy-2,4-pentadienoate + H2O <=> 4-Hydroxy-2-oxopentanoate (R02601, EC 4.2.1.80). Catalysed by 2-keto-4-pentenoate hydratase: MCEL_38260.
4-Hydroxy-2-oxopentanoate => Acetaldehyde + Pyruvate. Acetaldehyde + Pyruvate <=> 4-Hydroxy-2-oxopentanoate (R00750, EC 4.1.3.39). Catalysed by 4-hydroxy 2-oxovalerate aldolase: bphI-2 (MCEL_38280).
Acetaldehyde <=> Acetyl-CoA. Acetaldehyde + CoA + NAD+ <=> Acetyl-CoA + NADH + H+ (R00228, EC 1.2.1.10). Catalysed by acetaldehyde dehydrogenase: mhpF (MCEL_38270).
3-Oxoadipyl-CoA => Succinyl-CoA + Acetyl-CoA. Succinyl-CoA + Acetyl-CoA <=> CoA + 3-Oxoadipyl-CoA (R00829, EC 2.3.1.16). Catalysed by acetyl-CoA acyltransferase: fadA6 (MCEL_37970), fadA5 (MCEL_38090), MCEL_12100, ltp1 (MCEL_43510), MCEL_44560, MCEL_47990.
2-Carboxy-2,5-dihydro-5-oxofuran-2-acetate <=> 2-Oxo-2,3-dihydrofuran-5-acetate. 2-Carboxy-2,5-dihydro-5-oxofuran-2-acetate <=> 2-Oxo-2,3-dihydrofuran-5-acetate + CO2 (R03470, EC 4.1.1.44). Catalysed by 4-carboxymuconolactone decarboxylase: MCEL_15120, MCEL_18260, pcaC_2 (MCEL_22070), pcaC_5 (MCEL_38940), pcaC_6 (MCEL_39240), MCEL_47930.
Pimeloyl-CoA => 6-Carboxyhex-2-enoyl-CoA. Pimeloyl-CoA + NAD+ <=> 6-Carboxyhex-2-enoyl-CoA + NADH + H+ (R05311, EC 1.3.1.62). Catalysed by pimeloyl-CoA dehydrogenase large subunit: MCEL_31110; pimeloyl-CoA dehydrogenase small subunit: MCEL_17980.
3-Hydroxypimeloyl-CoA => 3-Oxopimeloyl-CoA. 3-Hydroxypimeloyl-CoA + NAD+ <=> 3-Oxopimeloyl-CoA + NADH + H+ (R05305, EC 1.1.1.35). Catalysed by 3-hydroxyacyl-CoA dehydrogenase / enoyl-CoA hydratase / 3-hydroxybutyryl-CoA epimerase: MCEL_40180.
3-Oxopimeloyl-CoA => Glutaryl-CoA. 3-Oxopimeloyl-CoA + CoA <=> Glutaryl-CoA + Acetyl-CoA (R05586, EC 2.3.1.16). Catalysed by acetyl-CoA acyltransferase: fadA6, fadA5, MCEL_12100, ltp1, MCEL_44560, MCEL_47990.
Glutaryl-CoA => Crotonoyl-CoA. Glutaryl-CoA + Electron-transferring flavoprotein <=> Crotonoyl-CoA + Reduced electron-transferring flavoprotein + CO2 (R02488, EC 1.3.8.6). Catalysed by glutaryl-CoA dehydrogenase: MCEL_43760.
Crotonoyl-CoA => (S)-3-Hydroxybutanoyl-CoA. (S)-3-Hydroxybutanoyl-CoA <=> Crotonoyl-CoA + H2O (R03026, EC 4.2.1.17). Catalysed by enoyl-CoA hydratase: MCEL_01280, MCEL_11030, echA17 (MCEL_17000), MCEL_43600; 3-hydroxyacyl-CoA dehydrogenase / enoyl-CoA hydratase / 3-hydroxybutyryl-CoA epimerase: MCEL_40180.
(S)-3-Hydroxybutanoyl-CoA => Acetoacetyl-CoA. (S)-3-Hydroxybutanoyl-CoA + NADP+ <=> Acetoacetyl-CoA + NADPH + H+ (R01976, EC 1.1.1.157). Catalysed by 3-hydroxybutyryl-CoA dehydrogenase: fadB2 (MCEL_27380).
Acetoacetyl-CoA => Acetyl-CoA. 2 Acetyl-CoA <=> CoA + Acetoacetyl-CoA (R00238, EC 2.3.1.16, 2.3.1.9). Catalysed by acetyl-CoA C-acetyltransferase: MCEL_00350, MCEL_07880, MCEL_17660, MCEL_17790, MCEL_17910, MCEL_29830, MCEL_36070, fadA6, fadA5, MCEL_38460, MCEL_40170, MCEL_42130, MCEL_43700, MCEL_46860, atoB (MCEL_47460); acetyl-CoA acyltransferase: fadA6, fadA5, MCEL_12100, ltp1, MCEL_44560, MCEL_47990.
